# Acarbose and validamycin biosynthesis - Pseudomonas coronafaciens pv. oryzae
KEGG pathway pcof00525
Organism: Pseudomonas coronafaciens pv. oryzae (Prokaryotes > Bacteria > other Gammaproteobacteria > Pseudomonas)
Derived from the reference map by orthology, which does not show that the pathway is active here.
Class: Metabolism > Biosynthesis of other secondary metabolites

## Reactions
  D-Glucose 1-phosphate => dTDP-glucose. dTTP + D-Glucose 1-phosphate <=> Diphosphate + dTDP-glucose (R02328, EC 2.7.7.24). Catalysed by glucose-1-phosphate thymidylyltransferase: rfbA (POR16_19535).
  dTDP-glucose => dTDP-4-oxo-6-deoxy-D-glucose. dTDP-glucose <=> dTDP-4-oxo-6-deoxy-D-glucose + H2O (R06513, EC 4.2.1.46). Catalysed by dTDP-glucose 4,6-dehydratase: rfbB (POR16_19525), rfbB (POR16_24260).
